Gtf3c5
Organism: Mus musculus (translated from human by orthology)
Evidence: text mining, prediction, high-throughput screens or automatic expansion of pathway diagrams; not curated as such by hand
Identifier: Q8R2T8
Protein name: General transcription factor 3C polypeptide 5

Text-mined or predicted regulation:
- E2f4 (Transcription factor E2F4) regulates transcription of Gtf3c5 [HTRIdb, PAZAR, DoRothEA confidence D; PMID 17531812]
- Transcription factors without a cited paper, each regulates transcription of Gtf3c5: Cebpz, Sp2, Znf24 [ReMap, DoRothEA confidence D]; Ctcf [ENCODE-proximal, PAZAR, DoRothEA confidence D]; E2f1, Egr1, Ets1, Fos, Tfap2c, Znf263 [PAZAR, DoRothEA confidence D]; Irf3 [ARACNe-GTEx, ReMap, DoRothEA confidence C]; Nfya, Nfyb [ENCODE-proximal]